Biotin metabolism - Pseudomonas versuta
KEGG pathway ppsy00780
Organism: Pseudomonas versuta (Prokaryotes > Bacteria > other Gammaproteobacteria > Pseudomonas)
Genes are placed on KEGG's reference pathway by orthology. The organism may not use every step.
Class: Metabolism > Metabolism of cofactors and vitamins

Biotin (vitamin H or vitamin B7) is the essential cofactor of biotin-dependent carboxylases, such as pyruvate carboxylase and acetyl-CoA carboxylase. Mammals cannot synthesize biotin, while in bacteria, fungi, and plants it is synthesized from pimelate thioester through different pathways. In E. coli and many organisms, pimelate thioester is derived from malonyl-ACP. The pathway starts with the methylation to malonyl-ACP methyl ester, followed by the fatty acid chain elongation cycle to form pimeloyl-ACP methyl ester, which is then demethylated to form pimeloyl-ACP. Pimeloyl-ACP is converted to biotin through the final four steps in the biotin bicyclic ring assembly, which are conserved among biotin-producing organisms. In B. subtilis, biotin is derived from pimeloyl-ACP formed by oxidative cleavage of long-chain acyl-ACPs. Some bacteria synthesize biotin from pimeloyl-CoA derived from pimelate. Biotin is covalently attached to biotin-dependent carboxylase by biotin protein ligase, also known as holocarboxylase synthase in mammals, to form an active holocarboxylase. After degradation of the biotinylated carboxylase into biocytin, it is further degraded by biotinidase to release free biotin, which is recycled in holocarboxylase synthesis. Biotin is catabolized by beta-oxidation of the valeric acid side chain or oxidation of sulfur in the heterocyclic ring.

## Pimeloyl-ACP biosynthesis, BioC-BioH pathway, malonyl-ACP => pimeloyl-ACP (module M00572, complete in this genome)
(1) Malonyl-[acyl-carrier protein] => Malonyl-[acp] methyl ester. S-Adenosyl-L-methionine + Malonyl-[acyl-carrier protein] <=> S-Adenosyl-L-homocysteine + Malonyl-[acp] methyl ester (R09543, EC 2.1.1.197). Catalysed by malonyl-CoA O-methyltransferase: AOC04_22210.
(2) Malonyl-[acp] methyl ester => 3-Ketoglutaryl-[acp] methyl ester. Malonyl-[acp] methyl ester + Malonyl-[acyl-carrier protein] <=> 3-Ketoglutaryl-[acp] methyl ester + CO2 + Acyl-carrier protein (R10115, EC 2.3.1.179, 2.3.1.41). Catalysed by 3-oxoacyl-[acyl-carrier-protein] synthase I: AOC04_13245, AOC04_18520; 3-oxoacyl-[acyl-carrier-protein] synthase II: AOC04_03145, AOC04_18535.
(3) 3-Ketoglutaryl-[acp] methyl ester => 3-Hydroxyglutaryl-[acp] methyl ester. 3-Ketoglutaryl-[acp] methyl ester + NADPH + H+ <=> 3-Hydroxyglutaryl-[acp] methyl ester + NADP+ (R10116, EC 1.1.1.100). Catalysed by 3-oxoacyl-[acyl-carrier protein] reductase: fabG (AOC04_02295), fabG (AOC04_03135), AOC04_07580, AOC04_07725, AOC04_11295, AOC04_12475, fabG (AOC04_17485), fabG (AOC04_18530), AOC04_20365.
(4) 3-Hydroxyglutaryl-[acp] methyl ester => Enoylglutaryl-[acp] methyl ester. 3-Hydroxyglutaryl-[acp] methyl ester <=> Enoylglutaryl-[acp] methyl ester + H2O (R10117, EC 4.2.1.59). Catalysed by 3-hydroxyacyl-[acyl-carrier-protein] dehydratase: AOC04_15100.
(5) Enoylglutaryl-[acp] methyl ester => Glutaryl-[acp] methyl ester. Enoylglutaryl-[acp] methyl ester + NADPH + H+ <=> Glutaryl-[acp] methyl ester + NADP+ (R10118, EC 1.3.1.10). Catalysed by enoyl-[acyl-carrier protein] reductase I: AOC04_13685.
(6) Glutaryl-[acp] methyl ester => 3-Ketopimeloyl-[acp] methyl ester. Glutaryl-[acp] methyl ester + Malonyl-[acyl-carrier protein] <=> 3-Ketopimeloyl-[acp] methyl ester + CO2 + Acyl-carrier protein (R10119, EC 2.3.1.179, 2.3.1.41). Catalysed by 3-oxoacyl-[acyl-carrier-protein] synthase I: AOC04_13245, AOC04_18520; 3-oxoacyl-[acyl-carrier-protein] synthase II: AOC04_03145, AOC04_18535.
(7) 3-Ketopimeloyl-[acp] methyl ester => 3-Hydroxypimeloyl-[acp] methyl ester. 3-Ketopimeloyl-[acp] methyl ester + NADPH + H+ <=> 3-Hydroxypimeloyl-[acp] methyl ester + NADP+ (R10120, EC 1.1.1.100). Catalysed by 3-oxoacyl-[acyl-carrier protein] reductase: fabG, AOC04_07580, AOC04_07725, AOC04_11295, AOC04_12475, AOC04_20365.
(8) 3-Hydroxypimeloyl-[acp] methyl ester => Enoylpimeloyl-[acp] methyl ester. 3-Hydroxypimeloyl-[acp] methyl ester <=> Enoylpimeloyl-[acp] methyl ester + H2O (R10121, EC 4.2.1.59). Catalysed by 3-hydroxyacyl-[acyl-carrier-protein] dehydratase: AOC04_15100.
(9) Enoylpimeloyl-[acp] methyl ester => Pimeloyl-[acyl-carrier protein] methyl ester. Enoylpimeloyl-[acp] methyl ester + NADPH + H+ <=> Pimeloyl-[acyl-carrier protein] methyl ester + NADP+ (R10122, EC 1.3.1.10). Catalysed by enoyl-[acyl-carrier protein] reductase I: AOC04_13685.
(10) Pimeloyl-[acyl-carrier protein] methyl ester => Pimeloyl-[acyl-carrier protein]. Pimeloyl-[acyl-carrier protein] methyl ester + H2O <=> Pimeloyl-[acyl-carrier protein] + Methanol (R09725, EC 3.1.1.85). Catalysed by pimeloyl-[acyl-carrier protein] methyl ester esterase: AOC04_22205.

## Biotin biosynthesis, pimeloyl-ACP/CoA => biotin (module M00123, complete in this genome)
(1) Pimeloyl-[acyl-carrier protein] => 8-Amino-7-oxononanoate. Pimeloyl-[acyl-carrier protein] + L-Alanine <=> 8-Amino-7-oxononanoate + Acyl-carrier protein + CO2 (R10124, EC 2.3.1.47). Catalysed by 8-amino-7-oxononanoate synthase: AOC04_22200.
(2) New starting compound: Pimeloyl-CoA => 8-Amino-7-oxononanoate. Pimeloyl-CoA + L-Alanine <=> 8-Amino-7-oxononanoate + CoA + CO2 (R03210, EC 2.3.1.47). Catalysed by 8-amino-7-oxononanoate synthase: AOC04_22200.
(3) 8-Amino-7-oxononanoate => 7,8-Diaminononanoate. S-Adenosyl-L-methionine + 8-Amino-7-oxononanoate <=> S-Adenosyl-4-methylthio-2-oxobutanoate + 7,8-Diaminononanoate (R03231, EC 2.6.1.62). Catalysed by adenosylmethionine---8-amino-7-oxononanoate aminotransferase: AOC04_21740.
(4) 7,8-Diaminononanoate => Dethiobiotin. ATP + 7,8-Diaminononanoate + CO2 <=> ADP + Orthophosphate + Dethiobiotin (R03182, EC 6.3.3.3). Catalysed by dethiobiotin synthetase: AOC04_22215.
(5) Dethiobiotin => Biotin. Dethiobiotin + Sulfur donor + 2 S-Adenosyl-L-methionine + 2 e- + 2 H+ <=> Biotin + 2 L-Methionine + 2 5'-Deoxyadenosine (R01078, EC 2.8.1.6). Catalysed by biotin synthase: AOC04_22195.

## Further reactions
  8-Amino-7-(carboxyamino)nonanoate => Dethiobiotin. 8-Amino-7-(carboxyamino)nonanoate + ATP <=> Dethiobiotin + ADP + Orthophosphate (R12934, EC 6.3.3.3). Catalysed by dethiobiotin synthetase: AOC04_22215.
  Biotin => Biotinyl-5'-AMP. ATP + Biotin <=> Diphosphate + Biotinyl-5'-AMP (R01074, EC 6.3.4.15). Catalysed by BirA family transcriptional regulator, biotin operon repressor / biotin---[acetyl-CoA-carboxylase] ligase: AOC04_22560.
  Biotinyl-5'-AMP => Holo-[carboxylase]. Biotinyl-5'-AMP + Apo-[carboxylase] <=> AMP + Holo-[carboxylase] (R05145, EC 6.3.4.15). Catalysed by BirA family transcriptional regulator, biotin operon repressor / biotin---[acetyl-CoA-carboxylase] ligase: AOC04_22560.

## Modules complete in this genome
  Biotin biosynthesis, pimeloyl-ACP/CoA => biotin (M00123)
  Pimeloyl-ACP biosynthesis, BioC-BioH pathway, malonyl-ACP => pimeloyl-ACP (M00572)
